Organism: Vanilla planifolia
Source: MapMan bin assignment (PLAZA 5.0)

Methylesterase (59):
HPP92_000094, HPP92_001350, HPP92_001368, HPP92_001449, HPP92_002172, HPP92_002342, HPP92_002919, HPP92_004338, HPP92_004346, HPP92_004353, HPP92_005422, HPP92_005728, HPP92_005790, HPP92_005792, HPP92_005795, HPP92_005797, HPP92_006018, HPP92_006904, HPP92_006913, HPP92_007981, HPP92_008813, HPP92_009420, HPP92_009422, HPP92_010598, HPP92_010941,
HPP92_011226, HPP92_011370, HPP92_011853, HPP92_011854, HPP92_011856, HPP92_012689, HPP92_012698, HPP92_013033, HPP92_013074, HPP92_013335, HPP92_013336, HPP92_013731, HPP92_013739, HPP92_016018, HPP92_016218, HPP92_016224, HPP92_016242, HPP92_016422, HPP92_016618, HPP92_016645, HPP92_016654, HPP92_018451, HPP92_020762, HPP92_021060, HPP92_022003,
HPP92_022305, HPP92_023027, HPP92_023524, HPP92_023603, HPP92_024450, HPP92_025408, HPP92_026224, HPP92_026368, HPP92_028257

MapMan bin: Cell wall organisation > pectin > homogalacturonan > modification and degradation
Identifier: 21.3.1.2
Parent bin: Cell wall organisation > pectin > homogalacturonan
Child terms with annotated genes: Cell wall organisation > pectin > homogalacturonan > modification and degradation > pectin methylesterase (59)
